Pentose phosphate pathway in unclassified Parabacteroides (metagenomic species pangenome msp_1814)
Subsystem of Gut microbiome atlas model msp_1814, a genome-scale metabolic model of unclassified Parabacteroides (metagenomic species pangenome msp_1814). It holds 20 reactions.
The model file names no subsystems; reactions are grouped by the subsystem or pathway that their identifiers have in BiGG, VMH, KEGG or MetaCyc, so a group may be only a fragment of its pathway.

1. ATP:D-ribose 5-phosphotransferase (rxn00772), EC 2.7.1.15
   ATP + D-Ribose -> ADP + ribose-5-phosphate  (cytosol)

2. ATP:D-ribose-5-phosphate pyrophosphotransferase (rxn00770), EC 2.7.6.1
   ATP + ribose-5-phosphate -> AMP + PRPP  (cytosol)

3. D-Ribose-5-phosphate ketol-isomerase (rxn00777), EC 5.3.1.6
   ribose-5-phosphate <-> D-Ribulose5-phosphate  (cytosol)

4. 6-Phospho-D-gluconate:NADP+ 2-oxidoreductase (decarboxylating) (rxn01115), EC 1.1.1.44
   NADP + 6-Phospho-D-gluconate <-> NADPH + CO2 + D-Ribulose5-phosphate  (cytosol)

5. D-Ribulose-5-phosphate 3-epimerase (rxn01116), EC 5.1.3.1
   D-Ribulose5-phosphate <-> D-Xylulose5-phosphate  (cytosol)

6. D-arabino-3-Hexulose 6-phosphate formaldehyde-lyase (rxn03643), EC 4.1.2.-
   Formaldehyde + D-Ribulose5-phosphate -> D-arabino-6-Phospho-hex-3-ulose  (cytosol)

7. D-Ribose 1,5-phosphomutase (rxn00778), EC 5.4.2.2, 5.4.2.7
   Ribose 1-phosphate <-> ribose-5-phosphate  (cytosol)

8. 2-Deoxy-D-ribose-5-phosphate acetaldehyde-lyase (rxn00784), EC 4.1.2.4
   deoxyribose-5-phosphate <-> Acetaldehyde + Glyceraldehyde3-phosphate  (cytosol)

9. Sedoheptulose-7-phosphate:D-glyceraldehyde-3-phosphate (rxn01200), EC 2.2.1.1
   Glyceraldehyde3-phosphate + Sedoheptulose7-phosphate -> ribose-5-phosphate + D-Xylulose5-phosphate  (cytosol)

10. Sedoheptulose-7-phosphate:D-glyceraldehyde-3-phosphate (rxn01333), EC 2.2.1.2
   Glyceraldehyde3-phosphate + Sedoheptulose7-phosphate <-> D-fructose-6-phosphate + D-Erythrose4-phosphate  (cytosol)

11. 2-dehydro-3-deoxy-D-gluconate-6-phosphate (rxn03884), EC 4.1.2.14
   2-Keto-3-deoxy-6-phosphogluconate <-> Pyruvate + Glyceraldehyde3-phosphate  (cytosol)

12. beta-D-Glucose:NAD+ 1-oxoreductase (rxn01108), EC 1.1.1.47
   NAD + beta-D-Glucose <-> NADH + H+ + Gluconolactone  (cytosol)

13. D-Glucono-1,5-lactone lactonohydrolase (rxn01107), EC 3.1.1.17
   H2O + Gluconolactone -> H+ + GLCN  (cytosol)

14. beta-D-Glucose:NADP+ 1-oxoreductase (rxn01109), EC 1.1.1.47
   NADP + beta-D-Glucose <-> NADPH + H+ + Gluconolactone  (cytosol)

15. ATP:2-dehydro-3-deoxy-D-gluconate 6-phosphotransferase (rxn01123), EC 2.7.1.45
   ATP + 2-keto-3-deoxygluconate -> ADP + 2-Keto-3-deoxy-6-phosphogluconate  (cytosol)

16. beta-D-Glucose-6-phosphate:NADP+ 1-oxoreductase (rxn01975), EC 1.1.1.49
   NADP + beta-D-Glucose 6-phosphate <-> NADPH + H+ + 6-phospho-D-glucono-1-5-lactone  (cytosol)

17. 6-Phospho-D-glucono-1,5-lactone lactonohydrolase (rxn01476), EC 3.1.1.31
   H2O + 6-phospho-D-glucono-1-5-lactone -> H+ + 6-Phospho-D-gluconate  (cytosol)

18. Deoxyribokinase (rxn01987), EC 2.7.1.15
   ADP + deoxyribose-5-phosphate <-> ATP + Thyminose  (cytosol)

19. D-glucose:ubiquinone oxidoreductase (rxn07122), EC 1.1.5.2
   D-Glucose + Q -> Gluconolactone + QH2  (cytosol)

20. glycerate kinase (rxn08647), EC 2.7.1.31
   ATP + Glycerate -> ADP + 2-Phospho-D-glycerate  (cytosol)